Organism: Zea mays
Source: MapMan bin assignment (PLAZA 5.0)

Genes assigned to this bin (4):
- HMT-3 (Homocysteine S-methyltransferase 3)
- LOC541873 (homocysteine S-methyltransferase 1)
- LOC541876 (homocysteine S-methyltransferase 4)
- LOC541874 (homocysteine S-methyltransferase-2)

MapMan bin: Amino acid metabolism > biosynthesis > aspartate family > aspartate-derived amino acids > methionine > S-methylmethionine cycle > homocysteine S-methyltransferase
Identifier: 4.1.2.2.6.3.1
Parent bin: Amino acid metabolism > biosynthesis > aspartate family > aspartate-derived amino acids > methionine > S-methylmethionine cycle
